Spermidine biosynthesis in Actinacidiphila glaucinigra

Class: Amine and polyamine biosynthesis. Proteins placed by automatic annotation (unreviewed entries).

Sub-pathway: spermidine from putrescine
Step 1 of 1: spermidine synthase (EC 2.5.1.16). Genes: speE (SAMN05216252_102559, A0A239BDJ3)
  S-adenosyl 3-(methylsulfanyl)propylamine + putrescine = S-methyl-5'-thioadenosine + spermidine + H(+) [RHEA:12721]
